Organism: Lupinus albus
Source: MapMan bin assignment (PLAZA 5.0)

Genes assigned to this bin (1):
- Lalb_Chr08g0245621

MapMan bin: Cellular respiration > oxidative phosphorylation > cytochrome c > CCM cytochrome c maturation system (system I) > heme chaperone (CcmE)
Identifier: 2.4.4.2.2
Parent bin: Cellular respiration > oxidative phosphorylation > cytochrome c > CCM cytochrome c maturation system (system I)
